MapMan bin: Cellular respiration > oxidative phosphorylation > NADH dehydrogenase complex > non-core modules > component P2
Species: Anthoceros agrestis
Database: MapMan bin assignment (PLAZA 5.0)
Identifier: 2.4.1.4.9
Parent bin: Cellular respiration > oxidative phosphorylation > NADH dehydrogenase complex > non-core modules

Genes assigned to this bin (1):
- AagrBONN_evm.TU.Sc2ySwM_228.2259
